293424.21 (emmamglass/bacterialvaginosis_interactions): Butanoate metabolism
Organism: uncultured Gardnerella sp.
7 reactions and 4 genes.
The model file names no subsystems; reactions are grouped by the subsystem or pathway that their identifiers have in BiGG, VMH, KEGG or MetaCyc, so a group may be only a fragment of its pathway.
The model names genes by KEGG entries, such as lor:AYI71_04465. These are probably homologs, not this organism's own genes.

1. butanal dehydrogenase (rxn34627_c), EC 1.2.1.10, 1.2.1.57, 1.2.1.87
   Butanal + NAD + CoA ⇌ Butyryl-CoA + NADH + H+  (cytosol)
   Genes: lor:AYI71_04465

2. (S,S)-Butane-2,3-diol:NAD+ oxidoreductase (rxn01686_c), EC 1.1.1.76
   (S,S)-2,3-Butanediol + NAD ⇌ NADH + H+ + ACTN  (cytosol)
   Genes: lrr:N134_07965 or lmu:LBLM1_00730

3. Acetoin:NAD+ oxidoreductase (rxn01685_c), EC 1.1.1.-, 1.1.1.304, 1.1.1.5
   ACTN + NAD ⇌ DTYL + NADH + H+  (cytosol)
   Genes: lrr:N134_07965 or lmu:LBLM1_00730

4. (R)-Acetoin:NAD+ oxidoreductase (rxn15373_c), EC 1.1.1.303
   (-)-acetoin + NAD ⇌ NADH + H+ + DTYL  (cytosol)
   Genes: lrr:N134_07965 or lmu:LBLM1_00730

5. (R,R)-Butane-2,3-diol:NAD+ oxidoreductase (rxn02112_c), EC 1.1.1.4
   BDOH + NAD ⇌ NADH + H+ + ACTN  (cytosol)
   Genes: lrr:N134_07965 or lmu:LBLM1_00730

6. rxn02527 (rxn02527_c), EC 1.1.1.-
   NADH + H+ + Butanal ⇌ n-Butanol + NAD  (cytosol)
   Genes: gtl:EP073_02575

7. ENZRXN-201-RXN (rxn19673_c), EC 1.1.1.-
   NADPH + H+ + Butanal ⇌ NADP + n-Butanol  (cytosol)
   Genes: gtl:EP073_02575